Organism: Targowskia paracuniculus. Proteins placed by automatic annotation (unreviewed entries).

Sub-pathway: glycolate from 2-phosphoglycolate
Step 1 of 1: phosphoglycolate phosphatase (EC 3.1.3.18). Genes: B0187_06515 (A0A1T0ASK7)
  2-phosphoglycolate + H2O = glycolate + phosphate [RHEA:14369]

Pathway: glycolate biosynthesis (organic acid metabolism) in Targowskia paracuniculus.
